Pgr
Organism: Rattus norvegicus (translated from human by orthology)
Evidence: text mining, prediction, high-throughput screens or automatic expansion of pathway diagrams; not curated as such by hand
Identifier: E0YJE6

Text-mined or predicted regulation:
1. Egf acts on Pgr [REACH, Sparser; PMID 17173941, 19357196, 19549591, 32209723]
2. A6HPY1 acts on Pgr [REACH; PMID 27852068, 31142340]
3. Map3k1 acts on Pgr [REACH; PMID 11509655, 12943699]
4. Dusp6 (Dual specificity protein phosphatase 6) acts on Pgr [Sparser; PMID 23921636]
5. Fgf2 (Fibroblast growth factor 2) acts on Pgr [REACH; PMID 31142340]
6. Foxo1 (Forkhead box protein O1) acts on Pgr [REACH; PMID 32209723]
7. Sfpq represses transcription of Pgr [GEREDB; PMID 15668243, 19339282, 19423654]
8. Arnt induces transcription of Pgr [ExTRI; PMID 19325003]
9. Epas1 induces transcription of Pgr [ExTRI; PMID 19325003]
10. Kat5 induces transcription of Pgr [GEREDB; PMID 10364196]
11. Ncor1 induces transcription of Pgr [GEREDB; PMID 9544987]
12. Nono (Non-POU domain-containing octamer-binding protein) represses transcription of Pgr [GEREDB; PMID 19423654]
13. Nr2f2 (COUP transcription factor 2) induces transcription of Pgr [GEREDB; PMID 17047084]
14. Transcription factors without a cited paper, each regulates transcription of Pgr: A0A8I6AEB9, Mbd2 [ReMap, DoRothEA confidence D]; Egr1, Foxa1, Gata3, Tfap2c [PAZAR, DoRothEA confidence D]